# Pyruvate metabolism - Mariniflexile rhizosphaerae
KEGG pathway marf00620
Organism: Mariniflexile rhizosphaerae (Prokaryotes > Bacteria > Bacteroidota > Mariniflexile)
Genes are placed on KEGG's reference pathway by orthology. The organism may not use every step.
Class: Metabolism > Carbohydrate metabolism

## Pyruvate oxidation, pyruvate => acetyl-CoA (module M00307, complete in this genome)
Step 1: Pyruvate + Thiamin diphosphate => 2-(alpha-Hydroxyethyl)thiamine diphosphate. Pyruvate + Thiamin diphosphate <=> 2-(alpha-Hydroxyethyl)thiamine diphosphate + CO2 (R00014, EC 1.2.4.1). Catalysed by pyruvate dehydrogenase E1 component subunit alpha: CJ739_860; pyruvate dehydrogenase E1 component subunit beta: CJ739_2092.
Step 2: 2-(alpha-Hydroxyethyl)thiamine diphosphate + Enzyme N6-(lipoyl)lysine <=> [Dihydrolipoyllysine-residue acetyltransferase] S-acetyldihydrolipoyllysine + Thiamin diphosphate (R03270, EC 1.2.4.1). Catalysed by pyruvate dehydrogenase E1 component subunit alpha: CJ739_860; pyruvate dehydrogenase E1 component subunit beta: CJ739_2092.
Step 3: [Dihydrolipoyllysine-residue acetyltransferase] S-acetyldihydrolipoyllysine <=> Acetyl-CoA + Enzyme N6-(dihydrolipoyl)lysine. Acetyl-CoA + Enzyme N6-(dihydrolipoyl)lysine <=> CoA + [Dihydrolipoyllysine-residue acetyltransferase] S-acetyldihydrolipoyllysine (R02569, EC 2.3.1.12). Catalysed by pyruvate dehydrogenase E2 component (dihydrolipoyllysine-residue acetyltransferase): CJ739_859.
  Alternative to steps 1-3: Pyruvate => Acetyl-CoA. Pyruvate + CoA + NAD+ <=> Acetyl-CoA + CO2 + NADH + H+ (R00209, EC 1.2.1.104). Catalysed by pyruvate dehydrogenase E1 component subunit alpha: CJ739_860; pyruvate dehydrogenase E1 component subunit beta: CJ739_2092; dihydrolipoyl dehydrogenase: CJ739_2942, CJ739_3955; pyruvate dehydrogenase E2 component (dihydrolipoyllysine-residue acetyltransferase): CJ739_859. Alternatively: 2 Reduced ferredoxin + Acetyl-CoA + CO2 + 2 H+ <=> 2 Oxidized ferredoxin + Pyruvate + CoA (R01196, EC 1.2.7.1, 1.2.7.11). Catalysed by 2-oxoglutarate/2-oxoacid ferredoxin oxidoreductase subunit alpha: CJ739_1138, CJ739_1139; 2-oxoglutarate/2-oxoacid ferredoxin oxidoreductase subunit beta: CJ739_1137; pyruvate-ferredoxin/flavodoxin oxidoreductase: CJ739_1141. Alternatively: Pyruvate + CoA + Oxidized flavodoxin <=> Acetyl-CoA + CO2 + Reduced flavodoxin (R10866, EC 1.2.8.1). Catalysed by pyruvate-ferredoxin/flavodoxin oxidoreductase: CJ739_1141.
Step 4: Enzyme N6-(dihydrolipoyl)lysine <=> Enzyme N6-(lipoyl)lysine. Enzyme N6-(dihydrolipoyl)lysine + NAD+ <=> Enzyme N6-(lipoyl)lysine + NADH + H+ (R07618, EC 1.8.1.4). Catalysed by dihydrolipoyl dehydrogenase: CJ739_2942, CJ739_3955.

## Phosphate acetyltransferase-acetate kinase pathway, acetyl-CoA => acetate (module M00579, complete in this genome)
Step 1: Acetyl-CoA <=> Acetyl phosphate. Acetyl-CoA + Orthophosphate <=> CoA + Acetyl phosphate (R00230, EC 2.3.1.8). Catalysed by phosphate acetyltransferase: CJ739_2141.
Step 2: Acetyl phosphate <=> Acetate. ATP + Acetate <=> ADP + Acetyl phosphate (R00315, EC 2.7.2.1). Catalysed by acetate kinase: CJ739_2140.

## CAM (Crassulacean acid metabolism), dark (module M00168, complete in this genome)
Step 1: Phosphoenolpyruvate + CO2 => Oxaloacetate. Orthophosphate + Oxaloacetate <=> H2O + Phosphoenolpyruvate + CO2 (R00345, EC 4.1.1.31). Catalysed by phosphoenolpyruvate carboxylase: CJ739_1822.
Step 2: Oxaloacetate <=> (S)-Malate. (S)-Malate + NAD+ <=> Oxaloacetate + NADH + H+ (R00342, EC 1.1.1.37). Catalysed by malate dehydrogenase: CJ739_2319.

## CAM (Crassulacean acid metabolism), light (module M00169, complete in this genome)
Step 1: (S)-Malate <=> Pyruvate + CO2. (S)-Malate + NADP+ <=> Pyruvate + CO2 + NADPH + H+ (R00216, EC 1.1.1.40). Catalysed by malate dehydrogenase (oxaloacetate-decarboxylating)(NADP+): CJ739_1969.
Step 2: Pyruvate <=> Phosphoenolpyruvate. ATP + Pyruvate + Orthophosphate <=> AMP + Phosphoenolpyruvate + Diphosphate (R00206, EC 2.7.9.1). Catalysed by pyruvate, orthophosphate dikinase: CJ739_405.

## Further reactions
  Phosphoenolpyruvate => Pyruvate. ATP + Pyruvate <=> ADP + Phosphoenolpyruvate (R00200, EC 2.7.1.40). Catalysed by pyruvate kinase: CJ739_1647.
  Acetate <=> Acetyl adenylate. ATP + Acetate <=> Diphosphate + Acetyl adenylate (R00316, EC 6.2.1.1). Catalysed by acetyl-CoA synthetase: CJ739_3826.
  Acetyl adenylate <=> Acetyl-CoA. Acetyl adenylate + CoA <=> AMP + Acetyl-CoA (R00236, EC 6.2.1.1). Catalysed by acetyl-CoA synthetase: CJ739_3826.
  Acetyl-CoA => Acetoacetyl-CoA. 2 Acetyl-CoA <=> CoA + Acetoacetyl-CoA (R00238, EC 2.3.1.9). Catalysed by acetyl-CoA C-acetyltransferase: CJ739_2955.
  Pyruvate => Acetate. Pyruvate + Ubiquinone + H2O <=> Acetate + Ubiquinol + CO2 (R03145, EC 1.2.5.1). Catalysed by pyruvate dehydrogenase (quinone): CJ739_248.
  Acetyl-CoA => Malonyl-CoA. ATP + Acetyl-CoA + HCO3- <=> ADP + Orthophosphate + Malonyl-CoA (R00742, EC 6.4.1.2). Catalysed by acetyl-CoA carboxylase, biotin carboxylase subunit: CJ739_1613; acetyl-CoA carboxylase carboxyl transferase subunit alpha: CJ739_44; acetyl-CoA carboxylase carboxyl transferase subunit beta: CJ739_577; acetyl-CoA carboxylase biotin carboxyl carrier protein: CJ739_1612.
  Acetyl-CoA => alpha-Isopropylmalate. alpha-Isopropylmalate + CoA <=> Acetyl-CoA + 3-Methyl-2-oxobutanoic acid + H2O (R01213, EC 2.3.3.13). Catalysed by 2-isopropylmalate synthase: CJ739_2117.
  (R)-Lactate <=> Pyruvate. (R)-Lactate + NAD+ <=> Pyruvate + NADH + H+ (R00704, EC 1.1.1.28). Catalysed by D-lactate dehydrogenase: CJ739_3178.
  Oxaloacetate <=> Phosphoenolpyruvate. ATP + Oxaloacetate <=> ADP + Phosphoenolpyruvate + CO2 (R00341, EC 4.1.1.49). Catalysed by phosphoenolpyruvate carboxykinase (ATP): CJ739_1162, CJ739_3855.
  Phosphoenolpyruvate => Pyruvate. Nucleoside triphosphate + Pyruvate <=> NDP + Phosphoenolpyruvate (R02320, EC 2.7.1.40). Catalysed by pyruvate kinase: CJ739_1647.
  Oxaloacetate <=> Phosphoenolpyruvate. Diphosphate + Oxaloacetate <=> Orthophosphate + Phosphoenolpyruvate + CO2 (R00346, EC 4.1.1.38). Catalysed by phosphoenolpyruvate carboxykinase (diphosphate): CJ739_1125.
  (S)-Malate <=> Fumarate. (S)-Malate <=> Fumarate + H2O (R01082, EC 4.2.1.2). Catalysed by fumarate hydratase, class II: CJ739_3328.
  Ethanol <=> Acetaldehyde. Ethanol + NADP+ <=> Acetaldehyde + NADPH + H+ (R00746, EC 1.1.1.2). Catalysed by alcohol/geraniol dehydrogenase (NADP+): CJ739_3821.
  Acetaldehyde <=> Acetate. Acetaldehyde + NAD+ + H2O <=> Acetate + NADH + H+ (R00710, EC 1.2.1.3). Catalysed by aldehyde dehydrogenase (NAD+): CJ739_3644.

## Modules complete in this genome
  Phosphate acetyltransferase-acetate kinase pathway, acetyl-CoA => acetate (M00579)
  CAM (Crassulacean acid metabolism), dark (M00168)
  Pyruvate oxidation, pyruvate => acetyl-CoA (M00307)
  CAM (Crassulacean acid metabolism), light (M00169)
